A KEGG organism pathway
Organism: Methylotuvimicrobium buryatense (Prokaryotes > Bacteria > other Gammaproteobacteria > Methylotuvimicrobium)
Derived from the reference map by orthology, which does not show that the pathway is active here.

Reaction sequence 1
1. D-Glucose 1-phosphate => dTDP-glucose. dTTP + D-Glucose 1-phosphate <=> Diphosphate + dTDP-glucose (R02328, EC 2.7.7.24). Catalysed by glucose-1-phosphate thymidylyltransferase: rfbA (EQU24_06720), rfbA (EQU24_06925), rfbA (EQU24_18450).
2. dTDP-glucose => dTDP-4-oxo-6-deoxy-D-glucose. dTDP-glucose <=> dTDP-4-oxo-6-deoxy-D-glucose + H2O (R06513, EC 4.2.1.46). Catalysed by dTDP-glucose 4,6-dehydratase: rfbB (EQU24_05985).
3. dTDP-4-oxo-6-deoxy-D-glucose <=> dTDP-4-dehydro-beta-L-rhamnose (R06514, EC 5.1.3.13). Catalysed by dTDP-4-dehydrorhamnose 3,5-epimerase: rfbC (EQU24_06920), rfbC (EQU24_17755), rfbC (EQU24_18455).
4. dTDP-4-dehydro-beta-L-rhamnose => dTDP-L-rhamnose. dTDP-L-rhamnose + NADP+ <=> dTDP-4-dehydro-beta-L-rhamnose + NADPH + H+ (R02777, EC 1.1.1.133). Catalysed by dTDP-4-dehydrorhamnose reductase: EQU24_06930.

Further reactions
- D-Glucose 1-phosphate <=> D-Glucose 6-phosphate (R08639, EC 5.4.2.2). Catalysed by phosphoglucomutase: EQU24_12975; phosphomannomutase / phosphoglucomutase: EQU24_00740.
- 1D-myo-Inositol 3-phosphate => myo-Inositol. 1D-myo-Inositol 3-phosphate + H2O <=> myo-Inositol + Orthophosphate (R01187, EC 3.1.3.25). Catalysed by myo-inositol-1(or 4)-monophosphatase: EQU24_14270, EQU24_18990.
- D-Glucose => D-Glucose 6-phosphate. ATP + D-Glucose <=> ADP + D-Glucose 6-phosphate (R00299, EC 2.7.1.2). Catalysed by glucokinase: glk (EQU24_03480).

Compounds on the reference map, across all species
D-Glucose; D-Glucose 6-phosphate; D-Glucose 1-phosphate; myo-Inositol; Streptomycin; dTDP-4-dehydro-beta-L-rhamnose; 2,4,6/3,5-Pentahydroxycyclohexanone; dTDP-glucose; Streptidine 6-phosphate; Streptomycin 6-phosphate; 1-Amino-1-deoxy-scyllo-inositol; Dihydrostreptomycin 6-phosphate; 1-Amino-1-deoxy-scyllo-inositol 4-phosphate; 1-Guanidino-1-deoxy-scyllo-inositol 4-phosphate; 1D-1-Guanidino-3-amino-1,3-dideoxy-scyllo-inositol; dTDP-L-rhamnose; dTDP-L-dihydrostreptose; 1D-myo-Inositol 3-phosphate; 1-Guanidino-1-deoxy-scyllo-inositol; 1D-1-Guanidino-1-deoxy-3-dehydro-scyllo-inositol; O-(1->4)-alpha-L-Dihydrostreptosyl-streptidine 6-phosphate; NDP-N-methyl-L-glucosamine; N1-Amidinostreptamine 6-phosphate; dTDP-4-oxo-6-deoxy-D-glucose

Name of this pathway: Streptomycin biosynthesis - Methylotuvimicrobium buryatense
KEGG pathway mbur00521
Class: Metabolism > Biosynthesis of other secondary metabolites

Streptomycin is an aminocyclitol-aminoglycoside antibiotic produced by Streptomyces griseus. Streptomycin consists of aminocyclitol (streptidine), 6-deoxyhexose (streptose), and N-methyl-L-glucosamine moieties, which are formed by independent biosynthetic pathways. All of the moieties are derived from D-glucose. The streptidine moiety is synthesized via myo-inositol, which is then oxidized at C-1 and transaminated to give scyllo-inosamine. After phosphorylation, the compound is transamidinated by arginine. The same procedure is repeated at the C-3 position. The streptose moiety is made from D-glucose via a dTDP-glucose pathway. The exact biosynthetic route for the N-methyl-L-glucosamine moiety is unknown, though the biosynthetic gene cluster have been proposed.

Modules complete in this genome
- dTDP-L-Rha biosynthesis, Glc-1P => dTDP-L-Rha (M00793)

Related pathways
- Polyketide sugar unit biosynthesis
